A KEGG organism pathway
Organism: Nocardia vulneris (Prokaryotes > Bacteria > Actinomycetota > Nocardia)
Derived from the reference map by orthology, which does not show that the pathway is active here.
Only part of this genome's gene assignments is listed here.

## Reactions
* Urea-1-carboxylate => CO2. Urea-1-carboxylate + H2O <=> 2 CO2 + 2 Ammonia (R00005, EC 3.5.1.54). Catalysed by allophanate hydrolase: atzF (V7968_09130).
* Carboxyguanidine + H2O <=> Urea-1-carboxylate + Ammonia (R13628, EC 3.5.1.140). Catalysed by carboxyguanidine deiminase: V7968_02990; carboxyguanidine deiminase: V7968_02995.

This pathway is Atrazine degradation - Nocardia vulneris.
KEGG pathway nvu00791
Class: Metabolism > Xenobiotics biodegradation and metabolism
